Organism: Nocardioides psychrotolerans. Proteins placed by automatic annotation (unreviewed entries).

Sub-pathway: UMP from uracil
Step 1 of 1: uracil phosphoribosyltransferase (EC 2.4.2.9). Genes: upp (SAMN05216561_103190, A0A1I3E2G5)
  UMP + diphosphate = 5-phospho-alpha-D-ribose 1-diphosphate + uracil [RHEA:13017]

Pathway: UMP biosynthesis via salvage pathway (pyrimidine metabolism) in Nocardioides psychrotolerans.
